Organism: Pneumocystis jirovecii RU7. Proteins placed by automatic annotation (unreviewed entries).

Sub-pathway: AMP from IMP
Step 1 of 2: adenylosuccinate synthase (EC 6.3.4.4). Genes: T551_02514 (A0A0W4ZJZ3)
  IMP + L-aspartate + GTP = N(6)-(1,2-dicarboxyethyl)-AMP + GDP + phosphate + 2 H(+) [RHEA:15753]
Step 2 of 2: adenylosuccinate lyase (EC 4.3.2.2). Genes: T551_03045 (A0A0W4ZGP9)
  N(6)-(1,2-dicarboxyethyl)-AMP = fumarate + AMP [RHEA:16853]
  (2S)-2-[5-amino-1-(5-phospho-beta-D-ribosyl)imidazole-4-carboxamido]succinate = 5-amino-1-(5-phospho-beta-D-ribosyl)imidazole-4-carboxamide + fumarate [RHEA:23920]

Pathway: AMP biosynthesis via de novo pathway (purine metabolism) in Pneumocystis jirovecii RU7.
